Protein biosynthesis > organellar translation machinery > mitochondrial ribosome biogenesis > large ribosomal subunit proteome > component *(uL2m)
Solanum tuberosum, MapMan bin assignment (Mercator4 v7, UniTato)

Identifier: 17.6.1.2.2
Parent bin: Protein biosynthesis > organellar translation machinery > mitochondrial ribosome biogenesis > large ribosomal subunit proteome

Genes assigned to this bin (1):
- Soltu.DM.08G020280
